UDP-alpha-D-xylose biosynthesis in Rhizoctonia solani 123E

Class: Nucleotide-sugar biosynthesis. Proteins placed by automatic annotation (unreviewed entries).

Sub-pathway: UDP-alpha-D-xylose from UDP-alpha-D-glucuronate
Step 1 of 1: UDP-glucuronate decarboxylase (EC 4.1.1.35). Genes: V565_078730 (A0A074RTQ3)
  UDP-alpha-D-glucuronate + H(+) = UDP-alpha-D-xylose + CO2 [RHEA:23916]
